CTP biosynthesis via salvage pathway in Mesobacillus foraminis

Class: Pyrimidine metabolism. Proteins placed by automatic annotation (unreviewed entries).

Sub-pathway: CTP from cytidine
Step 1 of 3: uridine/cytidine kinase (EC 2.7.1.48). Genes: udk (EV146_107327, A0A4R2BFD6)
  cytidine + ATP = CMP + ADP + H(+) [RHEA:24674]
  uridine + ATP = UMP + ADP + H(+) [RHEA:16825]
